Organism: Paenimyroides marinum. Proteins placed by automatic annotation (unreviewed entries).

Sub-pathway: chorismate from D-erythrose 4-phosphate and phosphoenolpyruvate
Step 3 of 7: 3-dehydroquinate dehydratase (EC 4.2.1.10). Genes: aroQ (SAMN02927937_02193, A0A1H6LVP2)
  3-dehydroquinate = 3-dehydroshikimate + H2O [RHEA:21096]
Step 5 of 7: shikimate kinase (EC 2.7.1.71). Genes: aroK (SAMN02927937_01170, A0A1H6KF68)
  shikimate + ATP = 3-phosphoshikimate + ADP + H(+) [RHEA:13121]
Step 6 of 7: 3-phosphoshikimate 1-carboxyvinyltransferase (EC 2.5.1.19). Genes: SAMN02927937_00076 (A0A1H6IY35)
  3-phosphoshikimate + phosphoenolpyruvate = 5-O-(1-carboxyvinyl)-3-phosphoshikimate + phosphate [RHEA:21256]
Step 7 of 7: chorismate synthase (EC 4.2.3.5). Genes: aroC (SAMN02927937_02221, A0A1H6M7J5)
  5-O-(1-carboxyvinyl)-3-phosphoshikimate = chorismate + phosphate [RHEA:21020]

Pathway: chorismate biosynthesis (metabolic intermediate biosynthesis) in Paenimyroides marinum.
